Protein translocation > peroxisome > importomer translocation system > receptor export system > Pex1-Pex6 subcomplex
Zea mays, MapMan bin assignment (PLAZA 5.0)

Identifier: 23.4.1.5.1
Parent bin: Protein translocation > peroxisome > importomer translocation system > receptor export system
Child terms with annotated genes: Protein translocation > peroxisome > importomer translocation system > receptor export system > Pex1-Pex6 subcomplex > component Pex1 (1); Protein translocation > peroxisome > importomer translocation system > receptor export system > Pex1-Pex6 subcomplex > component Pex6 (2)

Protein translocation > peroxisome > importomer translocation system > receptor export system > Pex1-Pex6 subcomplex > component Pex1 (1):
- LOC103653276 (peroxisome biogenesis protein 1)

Protein translocation > peroxisome > importomer translocation system > receptor export system > Pex1-Pex6 subcomplex > component Pex6 (2):
- LOC103645998 (peroxisome biogenesis protein 6)
- Zm00001eb072100
